Succinyl-CoA degradation in Drosophila kikkawai

Class: Ketone metabolism. Proteins placed by automatic annotation (unreviewed entries).

Sub-pathway: acetoacetyl-CoA from succinyl-CoA
Step 1 of 1: 3-oxoacid CoA-transferase (EC 2.8.3.5). Genes: SCOT (A0A6P4IHN5)
  a 3-oxo acid + succinyl-CoA = a 3-oxoacyl-CoA + succinate [RHEA:24564]
